A KEGG organism pathway
Organism: Streptomyces luomodiensis (Prokaryotes > Bacteria > Actinomycetota > Streptomyces)
Genes are placed on KEGG's reference pathway by orthology. The organism may not use every step.

## Reaction sequence 1
1) Ammonia => L-Glutamine. ATP + L-Glutamate + Ammonia <=> ADP + Orthophosphate + L-Glutamine (R00253, EC 6.3.1.2). Catalysed by glutamine synthetase: PS467_04715, glnA (PS467_12665), glnA (PS467_12880), PS467_33185.
2) L-Glutamine => Carbamoyl phosphate. 2 ATP + L-Glutamine + HCO3- + H2O <=> 2 ADP + Orthophosphate + L-Glutamate + Carbamoyl phosphate (R00575, EC 6.3.5.5). Catalysed by carbamoyl-phosphate synthase large subunit: carB (PS467_33930); carbamoyl-phosphate synthase small subunit: carA (PS467_33925).
3) Carbamoyl phosphate => L-Citrulline. Carbamoyl phosphate + L-Ornithine <=> Orthophosphate + L-Citrulline (R01398, EC 2.1.3.3). Catalysed by ornithine carbamoyltransferase: argF (PS467_30640).
4) L-Citrulline => N-(L-Arginino)succinate. ATP + L-Citrulline + L-Aspartate <=> AMP + Diphosphate + N-(L-Arginino)succinate (R01954, EC 6.3.4.5). Catalysed by argininosuccinate synthase: PS467_33425, argG (PS467_35435).
5) N-(L-Arginino)succinate => L-Arginine. N-(L-Arginino)succinate <=> Fumarate + L-Arginine (R01086, EC 4.3.2.1). Catalysed by argininosuccinate lyase: argH (PS467_01885), argH (PS467_33430).
6) L-Arginine => CO2 + Ammonia. L-Arginine + 2 H2O <=> L-Ornithine + CO2 + 2 Ammonia (R13308, EC 3.5.3.27). Catalysed by arginine dihydrolase: PS467_04095.

## Reaction sequence 2
1) L-Glutamate => N-Acetyl-L-glutamate. Acetyl-CoA + L-Glutamate <=> CoA + N-Acetyl-L-glutamate (R00259, EC 2.3.1.1). Catalysed by amino-acid N-acetyltransferase: PS467_19625; glutamate N-acetyltransferase / amino-acid N-acetyltransferase: argJ (PS467_33360); N-acetylglutamate synthase: PS467_26750.
2) N-Acetyl-L-glutamate => N-Acetyl-L-glutamate 5-phosphate. ATP + N-Acetyl-L-glutamate <=> ADP + N-Acetyl-L-glutamate 5-phosphate (R02649, EC 2.7.2.8). Catalysed by acetylglutamate kinase: PS467_10020, argB (PS467_33365).
3) N-Acetyl-L-glutamate 5-phosphate => N-Acetyl-L-glutamate 5-semialdehyde. N-Acetyl-L-glutamate 5-semialdehyde + Orthophosphate + NADP+ <=> N-Acetyl-L-glutamate 5-phosphate + NADPH + H+ (R03443, EC 1.2.1.38). Catalysed by N-acetyl-gamma-glutamyl-phosphate reductase: argC (PS467_33355).
4) N-Acetyl-L-glutamate 5-semialdehyde => N-Acetylornithine. N-Acetylornithine + 2-Oxoglutarate <=> N-Acetyl-L-glutamate 5-semialdehyde + L-Glutamate (R02283, EC 2.6.1.11). Catalysed by acetylornithine/N-succinyldiaminopimelate aminotransferase: PS467_33370.
5) N-Acetylornithine <=> L-Ornithine. N-Acetylornithine + L-Glutamate <=> L-Ornithine + N-Acetyl-L-glutamate (R02282, EC 2.3.1.35). Catalysed by glutamate N-acetyltransferase / amino-acid N-acetyltransferase: argJ.

## Reaction sequence 3 (genes listed for only part of it)
1) L-Glutamate => LysW-L-glutamate. Reaction R10929. No gene is listed for this step.
2) LysW-L-glutamate => LysW-L-glutamyl 5-phosphate. LysW-L-glutamate + ATP <=> LysW-L-glutamyl 5-phosphate + ADP (R10930, EC 2.7.2.19). Catalysed by [amino group carrier protein]-L-2-aminoadipate/L-glutamate 6-kinase: PS467_34285.
3) LysW-L-glutamyl 5-phosphate => LysW-L-glutamate 5-semialdehyde. LysW-L-glutamyl 5-phosphate + NADPH + H+ <=> LysW-L-glutamate 5-semialdehyde + NADP+ + Orthophosphate (R10931, EC 1.2.1.106). Catalysed by [amino group carrier protein]-6-phospho-L-2-aminoadipate/5-phospho-L-glutamate reductase: argC (PS467_34280).
4) LysW-L-glutamate 5-semialdehyde => LysW-L-ornithine. Reaction R10932. No gene is listed for this step.
5) LysW-L-ornithine => L-Ornithine. LysW-L-ornithine + H2O <=> L-Ornithine + alpha-Aminoadipate carrier protein LysW (R10933, EC 3.5.1.132). Catalysed by [amino group carrier protein]-lysine/ornithine hydrolase: PS467_34290.

## Further reactions
L-Glutamate <=> Ammonia. L-Glutamate + NAD+ + H2O <=> 2-Oxoglutarate + Ammonia + NADH + H+ (R00243, EC 1.4.1.2). Catalysed by glutamate dehydrogenase: PS467_17230.
L-Glutamate <=> Ammonia. L-Glutamate + NADP+ + H2O <=> 2-Oxoglutarate + Ammonia + NADPH + H+ (R00248, EC 1.4.1.4). Catalysed by glutamate dehydrogenase (NADP+): gdhA (PS467_39925).
L-Arginine <=> L-Citrulline. L-Arginine + H2O <=> L-Citrulline + Ammonia (R00552, EC 3.5.3.6). Catalysed by arginine deiminase: PS467_30635.
L-Glutamine => Ammonia. L-Glutamine + H2O <=> L-Glutamate + Ammonia (R00256, EC 3.5.1.2, 6.3.5.5). Catalysed by glutaminase: PS467_27430; carbamoyl-phosphate synthase large subunit: carB; carbamoyl-phosphate synthase small subunit: carA; phosphoribosylformylglycinamidine synthase subunit PurQ / glutaminase: purQ (PS467_22345).
Urea-1-carboxylate => CO2. Urea-1-carboxylate + H2O <=> 2 CO2 + 2 Ammonia (R00005, EC 3.5.1.54). Catalysed by allophanate hydrolase: atzF (PS467_39790).
Urea => Ammonia + HCO3-. Urea + 2 H2O <=> HCO3- + 2 Ammonia (R13420, EC 3.5.1.5). Catalysed by urease subunit alpha: PS467_05470; urease subunit beta: PS467_05475; urease subunit gamma: PS467_05480.
2-Oxoglutarate => L-Glutamate. L-Alanine + 2-Oxoglutarate <=> Pyruvate + L-Glutamate (R00258, EC 2.6.1.2). Catalysed by alanine-synthesizing transaminase: PS467_26130.
2-Oxoglutarate => L-Glutamate. L-Aspartate + 2-Oxoglutarate <=> Oxaloacetate + L-Glutamate (R00355, EC 2.6.1.1). Catalysed by aspartate aminotransferase: PS467_23775, PS467_39320, PS467_39950.

## Other genes on the map
PS467_09995: lysine biosynthesis protein LysW [K05826]
lysW (PS467_34300): (GenBank) lysine biosynthesis protein LysW [K05826]

The pathway described above: Arginine biosynthesis - Streptomyces luomodiensis
KEGG pathway sluo00220
Class: Metabolism > Amino acid metabolism

## Modules complete in this genome
Ornithine biosynthesis, glutamate => ornithine (M00028)
Arginine biosynthesis, ornithine => arginine (M00844)
Ornithine-ammonia cycle (M00978)
